Organism: Vibrio parahaemolyticus RIMD 2210633. Proteins placed by automatic annotation (unreviewed entries).

Member: cytochrome-c oxidase (EC 7.1.1.9). Genes: VPA0537 (Q87IR9), VP1544 (Q87PF8)
  4 Fe(II)-[cytochrome c] + O2 + 8 H(+)(in) = 4 Fe(III)-[cytochrome c] + 2 H2O + 4 H(+)(out) [RHEA:11436]
Other members. Genes: VP1541 (Q87PG1)

Pathway: oxidative phosphorylation (energy metabolism) in Vibrio parahaemolyticus RIMD 2210633.
